Thiamine diphosphate biosynthesis in Prunus avium

Class: Cofactor biosynthesis. Proteins placed by automatic annotation (unreviewed entries).

Sub-pathway: 4-methyl-5-(2-phosphoethyl)-thiazole from 5-(2-hydroxyethyl)-4-methylthiazole
Step 1 of 1: hydroxyethylthiazole kinase (EC 2.7.1.50). Genes: LOC110750933 (A0A6P5RZ75)
  5-(2-hydroxyethyl)-4-methylthiazole + ATP = 4-methyl-5-(2-phosphooxyethyl)-thiazole + ADP + H(+) [RHEA:24212]

Sub-pathway: thiamine diphosphate from thiamine
Step 1 of 1: thiamine diphosphokinase (EC 2.7.6.2). Genes: LOC110761786 (A0A6P5T0I8)
  thiamine + ATP = thiamine diphosphate + AMP + H(+) [RHEA:11576]

Sub-pathway: thiamine phosphate from 4-amino-2-methyl-5-diphosphomethylpyrimidine and 4-methyl-5-(2-phosphoethyl)-thiazole
Step 1 of 1: thiamine phosphate synthase (EC 2.5.1.3); hydroxymethylpyrimidine kinase (EC 2.7.1.49). Genes: LOC110765793 (A0A6P5TBY7)
  4-methyl-5-(2-phosphooxyethyl)-thiazole + 4-amino-2-methyl-5-(diphosphooxymethyl)pyrimidine + H(+) = thiamine phosphate + diphosphate [RHEA:22328]
  2-(2-carboxy-4-methylthiazol-5-yl)ethyl phosphate + 4-amino-2-methyl-5-(diphosphooxymethyl)pyrimidine + 2 H(+) = thiamine phosphate + CO2 + diphosphate [RHEA:47848]
  2-[(2R,5Z)-2-carboxy-4-methylthiazol-5(2H)-ylidene]ethyl phosphate + 4-amino-2-methyl-5-(diphosphooxymethyl)pyrimidine + 2 H(+) = thiamine phosphate + CO2 + diphosphate [RHEA:47844]
  4-amino-5-hydroxymethyl-2-methylpyrimidine + ATP = 4-amino-2-methyl-5-(phosphooxymethyl)pyrimidine + ADP + H(+) [RHEA:23096]
Step 1 of 1: thiamine phosphate synthase (EC 2.5.1.3); hydroxymethylpyrimidine kinase (EC 2.7.1.49). Genes: LOC110765793 (A0A6P5TCF5)
  2-[(2R,5Z)-2-carboxy-4-methylthiazol-5(2H)-ylidene]ethyl phosphate + 4-amino-2-methyl-5-(diphosphooxymethyl)pyrimidine + 2 H(+) = thiamine phosphate + CO2 + diphosphate [RHEA:47844]
  4-methyl-5-(2-phosphooxyethyl)-thiazole + 4-amino-2-methyl-5-(diphosphooxymethyl)pyrimidine + H(+) = thiamine phosphate + diphosphate [RHEA:22328]
  2-(2-carboxy-4-methylthiazol-5-yl)ethyl phosphate + 4-amino-2-methyl-5-(diphosphooxymethyl)pyrimidine + 2 H(+) = thiamine phosphate + CO2 + diphosphate [RHEA:47848]
  4-amino-5-hydroxymethyl-2-methylpyrimidine + ATP = 4-amino-2-methyl-5-(phosphooxymethyl)pyrimidine + ADP + H(+) [RHEA:23096]
Step 1 of 1: thiamine phosphate synthase (EC 2.5.1.3); hydroxymethylpyrimidine kinase (EC 2.7.1.49). Genes: LOC110765793 (A0A6P5TCB3)
  2-[(2R,5Z)-2-carboxy-4-methylthiazol-5(2H)-ylidene]ethyl phosphate + 4-amino-2-methyl-5-(diphosphooxymethyl)pyrimidine + 2 H(+) = thiamine phosphate + CO2 + diphosphate [RHEA:47844]
  2-(2-carboxy-4-methylthiazol-5-yl)ethyl phosphate + 4-amino-2-methyl-5-(diphosphooxymethyl)pyrimidine + 2 H(+) = thiamine phosphate + CO2 + diphosphate [RHEA:47848]
  4-methyl-5-(2-phosphooxyethyl)-thiazole + 4-amino-2-methyl-5-(diphosphooxymethyl)pyrimidine + H(+) = thiamine phosphate + diphosphate [RHEA:22328]
  4-amino-5-hydroxymethyl-2-methylpyrimidine + ATP = 4-amino-2-methyl-5-(phosphooxymethyl)pyrimidine + ADP + H(+) [RHEA:23096]

Not placed at a step:
Other members. Genes: LOC110761786 (A0A6P5T1D5)
